Organism: Sporomusa malonica. Proteins placed by automatic annotation (unreviewed entries).

Member: lipid IVA 3-deoxy-D-manno-octulosonic acid transferase (EC 2.4.99.12). Genes: SAMN04488500_102120 (A0A1W1YR76)
  lipid IVA (E. coli) + CMP-3-deoxy-beta-D-manno-octulosonate = alpha-Kdo-(2->6)-lipid IVA (E. coli) + CMP + H(+) [RHEA:28066]

Pathway: LPS core biosynthesis (bacterial outer membrane biogenesis) in Sporomusa malonica.
